One subsystem of Path2Models BMID000000141781, a genome-scale metabolic model of Burkholderia sp. (strain CCGE1002): 17 reactions and 44 genes.
The model assigns no subsystems; reactions are grouped by the KEGG pathway of their KEGG reaction, so a group may be only a fragment of its pathway. Arrows are two-way because the pipeline did not curate directions.

reaction | equation | compartment | EC | gene rule | PMID
L-Glutamate:ammonia ligase (ADP-forming) | H(+) + L-glutamine zwitterion + ADP + phosphate <-> NH4(+) + ATP + L-glutamate | intracellular | 6.3.1.2 | BC1002_1914 or BC1002_3527 or BC1002_4317 or MetaCyc_GJ7J_3597_MONOMER or MetaCyc_GJ7J_1946_MONOMER | -
L-Glutamate:NADP+ oxidoreductase (transaminating) | H(+) + 2-oxoglutarate + L-glutamine zwitterion + NADPH <-> NADP(+) + 2 L-glutamate | intracellular | 1.4.1.13 | BC1002_2845 or BC1002_2846 or BC1002_6351 or BC1002_2630 or BC1002_4416 or MetaCyc_GJ7J_2905_MONOMER | -
L-glutamate:NAD+ oxidoreductase (transaminating) | H(+) + NADH(2-) + 2-oxoglutarate + L-glutamine zwitterion <-> NAD(+) + 2 L-glutamate | intracellular | 1.4.1.14 | BC1002_2845 or BC1002_2846 or BC1002_6351 or BC1002_2630 or BC1002_4416 or MetaCyc_GJ7J_2905_MONOMER | -
L-glutamate:NAD+ oxidoreductase (deaminating) | H2O + NAD(+) + L-glutamate <-> H(+) + NADH(2-) + NH4(+) + 2-oxoglutarate | intracellular | 1.4.1.2, 1.4.1.3, 1.4.1.4 | BC1002_4416 or BC1002_2630 or BC1002_2845 or BC1002_2846 or BC1002_6351 or MetaCyc_GJ7J_4496_MONOMER | -
L-Glutamate:NADP+ oxidoreductase (deaminating) | H2O + NADP(+) + L-glutamate <-> H(+) + NH4(+) + 2-oxoglutarate + NADPH | intracellular | 1.4.1.13, 1.4.1.2, 1.4.1.3, 1.4.1.4 | BC1002_2630 or BC1002_2845 or BC1002_2846 or BC1002_4416 or BC1002_6351 or MetaCyc_GJ7J_2905_MONOMER | -
L-glutamate:ferredoxin oxidoreductase (transaminating) | 2 H(+) + 2 reduced ferredoxin + 2-oxoglutarate + L-glutamine zwitterion <-> 2 oxidized ferredoxin + 2 L-glutamate | intracellular | 1.4.7.1 | MetaCyc_GJ7J_460_MONOMER or MetaCyc_GJ7J_2905_MONOMER or MetaCyc_GJ7J_2906_MONOMER | -
reduced ferredoxin:dinitrogen oxidoreductase (ATP-hydrolysing) | 8 H(+) + 8 reduced ferredoxin + 16 H2O + 16 ATP + dinitrogen <-> 2 NH4(+) + 8 oxidized ferredoxin + 16 ADP + 16 phosphate + H2 | intracellular | 1.18.6.1 | BC1002_6914 or BC1002_6929 or BC1002_6930 or BC1002_6931 or MetaCyc_GJ7J_6983_MONOMER or MetaCyc_GJ7J_7022_MONOMER or MetaCyc_GJ7J_7024_MONOMER | -
Ammonia:ferredoxin oxidoreductase | 7 H(+) + nitrite + 6 reduced ferredoxin <-> NH4(+) + 6 oxidized ferredoxin + 2 H2O | intracellular | 1.7.7.1 | BC1002_1533 or BC1002_1534 or MetaCyc_GJ7J_699_MONOMER | -
NIRBD-RXN.c | 5 H(+) + 3 NADH(2-) + nitrite <-> NH4(+) + 2 H2O + 3 NAD(+) | intracellular | 1.6.6.-, 1.7.1.4 | BC1002_1533 or BC1002_1534 | -
Nitrite reductase (NAD(P)H) | 5 H(+) + nitrite + 3 NADPH <-> NH4(+) + 2 H2O + 3 NADP(+) | intracellular | 1.7.1.4 | BC1002_1533 or BC1002_1534 or MetaCyc_GJ7J_1557_MONOMER or MetaCyc_GJ7J_1558_MONOMER | -
Nitrile aminohydrolase | 2 H2O + a nitrile <-> NH4(+) + fatty acid anion | intracellular | 3.5.5.1, 3.5.5.2, 3.5.5.5, 3.5.5.7 | BC1002_0496 or MetaCyc_GJ7J_5732_MONOMER or MetaCyc_GJ7J_4885_MONOMER or MetaCyc_GJ7J_501_MONOMER | -
Reduced flavodoxin:dinitrogen oxidoreductase (ATP-hydrolysing) | H2O + ATP + 6 a reduced flavodoxin + dinitrogen <-> 2 NH4(+) + 6 an oxidized flavodoxin + ADP + phosphate | intracellular | 1.19.6.1 | BC1002_6929 or BC1002_6930 or BC1002_6931 or BC1002_6914 | -
ammonia:ferricytochrome-c oxidoreductase | 6 H(+) + nitrite + 6 ferrocytochrome c <-> NH4(+) + 2 H2O + 6 ferricytochrome c | intracellular | 1.7.2.2 | BC1002_1533 or BC1002_1534 | -
Carbon-dioxide:ammonia ligase (ADP-forming,carbamate-phosphorylating) | 3 H(+) + carbamoyl phosphate(2-) + 2 ADP + phosphate <-> CO(2) + NH4(+) + H2O + 2 ATP | intracellular | 6.3.4.16 | MetaCyc_GJ7J_7339_MONOMER or MetaCyc_GJ7J_2134_MONOMER or MetaCyc_GJ7J_2135_MONOMER | -
carbonate hydro-lyase (carbon-dioxide-forming) | H(+) + bicarbonate <-> CO(2) + H2O | intracellular | 1.6.5.4, 4.2.1.1 | BC1002_0948 or BC1002_3945 or BC1002_5954 or MetaCyc_GJ7J_6051_MONOMER or MetaCyc_GJ7J_4024_MONOMER or MetaCyc_GJ7J_957_MONOMER | -
ethylnitronate:oxygen 2-oxidoreductase (nitrite-forming) | H(+) + nitrite + H2O + flavin mononucleotide + acetaldehyde <-> FMNH2 + nitroethane + dioxygen | intracellular | 1.13.12.16 | BC1002_0105 or BC1002_0176 or BC1002_1564 or BC1002_4073 | -
nitrite:acceptor oxidoreductase | nitrite + H2O + an oxidized electron acceptor <-> nitrate + AH2 | intracellular | 1.7.99.4 | MetaCyc_GJ7J_5478_MONOMER | -

Genes: BC1002_2845, BC1002_2846, BC1002_6351, BC1002_2630, BC1002_4416, MetaCyc_GJ7J_2905_MONOMER, MetaCyc_GJ7J_4496_MONOMER, BC1002_1914, BC1002_3527, BC1002_4317, MetaCyc_GJ7J_3597_MONOMER, MetaCyc_GJ7J_1946_MONOMER, BC1002_0105, BC1002_0176, BC1002_1564, BC1002_4073, BC1002_1533, BC1002_1534, MetaCyc_GJ7J_1557_MONOMER, MetaCyc_GJ7J_1558_MONOMER, BC1002_6914, BC1002_6929, BC1002_6930, BC1002_6931, MetaCyc_GJ7J_6983_MONOMER, MetaCyc_GJ7J_7022_MONOMER, MetaCyc_GJ7J_7024_MONOMER, BC1002_0496, MetaCyc_GJ7J_5732_MONOMER, MetaCyc_GJ7J_4885_MONOMER, MetaCyc_GJ7J_501_MONOMER, BC1002_0948, BC1002_3945, BC1002_5954, MetaCyc_GJ7J_6051_MONOMER, MetaCyc_GJ7J_4024_MONOMER, MetaCyc_GJ7J_957_MONOMER, MetaCyc_GJ7J_699_MONOMER, MetaCyc_GJ7J_460_MONOMER, MetaCyc_GJ7J_2906_MONOMER, MetaCyc_GJ7J_5478_MONOMER, MetaCyc_GJ7J_7339_MONOMER, MetaCyc_GJ7J_2134_MONOMER, MetaCyc_GJ7J_2135_MONOMER

Subsystem: Nitrogen metabolism